Organism: Malus domestica
Source: PlantRegMap (part 1 of 2)
Method: promoter scan with the factor's binding motif, no further support

Genes with the motif in their promoter (2545):
MDP0000260359, MDP0000241462, MDP0000480014, MDP0000318763, MDP0000846748, MDP0000237584, MDP0000829242, MDP0000243394, MDP0000590116, MDP0000210534, MDP0000271797, MDP0000881442, MDP0000129424, MDP0000597542, MDP0000359363, MDP0000266295, MDP0000261591, MDP0000309290, MDP0000273574, MDP0000752158, MDP0000322270, MDP0000134341, MDP0000119853, MDP0000126575, MDP0000299155,
MDP0000309083, MDP0000127442, MDP0000119793, MDP0000148927, MDP0000594737, MDP0000292513, MDP0000232623, MDP0000297112, MDP0000263468, MDP0000120252, MDP0000314635, MDP0000461691, MDP0000271690, MDP0000275730, MDP0000810486, MDP0000227095, MDP0000305861, MDP0000573521, MDP0000282758, MDP0000873427, MDP0000771351, MDP0000232169, MDP0000212002, MDP0000398093, MDP0000525936,
MDP0000351526, MDP0000130067, MDP0000312901, MDP0000295653, MDP0000163474, MDP0000267421, MDP0000223040, MDP0000488955, MDP0000231153, MDP0000946401, MDP0000758778, MDP0000238532, MDP0000873812, MDP0000697764, MDP0000296553, MDP0000260408, MDP0000203950, MDP0000254705, MDP0000532920, MDP0000250933, MDP0000209369, MDP0000362677, MDP0000358059, MDP0000141137, MDP0000291707,
MDP0000147445, MDP0000173050, MDP0000120097, MDP0000200379, MDP0000164906, MDP0000324583, MDP0000142098, MDP0000349570, MDP0000245047, MDP0000138089, MDP0000195385, MDP0000156778, MDP0000526341, MDP0000288452, MDP0000163041, MDP0000256865, MDP0000231257, MDP0000730693, MDP0000124884, MDP0000175425, MDP0000207564, MDP0000159493, MDP0000288458, MDP0000261921, MDP0000195781,
MDP0000326031, MDP0000155206, MDP0000211720, MDP0000316441, MDP0000214257, MDP0000320797, MDP0000311820, MDP0000293963, MDP0000183428, MDP0000184865, MDP0000252967, MDP0000275731, MDP0000167085, MDP0000710422, MDP0000247951, MDP0000310109, MDP0000190496, MDP0000160197, MDP0000130389, MDP0000136989, MDP0000738476, MDP0000127058, MDP0000126421, MDP0000179847, MDP0000791571,
MDP0000847523, MDP0000300400, MDP0000315745, MDP0000549091, MDP0000250548, MDP0000309792, MDP0000173748, MDP0000181883, MDP0000586656, MDP0000261922, MDP0000049514, MDP0000153628, MDP0000221957, MDP0000191077, MDP0000804626, MDP0000492069, MDP0000494946, MDP0000193773, MDP0000152386, MDP0000457153, MDP0000191206, MDP0000087507, MDP0000235386, MDP0000320462, MDP0000349230,
MDP0000175827, MDP0000552093, MDP0000319841, MDP0000711750, MDP0000165699, MDP0000195894, MDP0000196666, MDP0000591316, MDP0000126158, MDP0000135121, MDP0000184571, MDP0000721019, MDP0000771693, MDP0000191575, MDP0000196801, MDP0000322240, MDP0000317906, MDP0000085889, MDP0000159141, MDP0000301420, MDP0000196182, MDP0000377084, MDP0000832105, MDP0000140010, MDP0000456084,
MDP0000010811, MDP0000157887, MDP0000267561, MDP0000236257, MDP0000236253, MDP0000294616, MDP0000244134, MDP0000282463, MDP0000537135, MDP0000250724, MDP0000828570, MDP0000179301, MDP0000257717, MDP0000254770, MDP0000239946, MDP0000518168, MDP0000233842, MDP0000779889, MDP0000274883, MDP0000307569, MDP0000283944, MDP0000223822, MDP0000200920, MDP0000865059, MDP0000204375,
MDP0000267622, MDP0000237936, MDP0000218183, MDP0000135609, MDP0000668702, MDP0000149863, MDP0000816743, MDP0000760566, MDP0000803520, MDP0000215846, MDP0000143015, MDP0000202184, MDP0000286850, MDP0000202650, MDP0000217948, MDP0000148651, MDP0000225392, MDP0000157380, MDP0000321461, MDP0000263658, MDP0000230829, MDP0000855671, MDP0000267730, MDP0000284990, MDP0000295340,
MDP0000273596, MDP0000307526, MDP0000309902, MDP0000850723, MDP0000587654, MDP0000209004, MDP0000322282, MDP0000154917, MDP0000232805, MDP0000260820, MDP0000210138, MDP0000231858, MDP0000305255, MDP0000368715, MDP0000183226, MDP0000229251, MDP0000154838, MDP0000422721, MDP0000357275, MDP0000234728, MDP0000215721, MDP0000149108, MDP0000322668, MDP0000872370, MDP0000191853,
MDP0000155440, MDP0000750385, MDP0000868775, MDP0000206141, MDP0000320276, MDP0000183494, MDP0000264252, MDP0000396445, MDP0000751527, MDP0000313133, MDP0000270602, MDP0000136756, MDP0000289661, MDP0000320212, MDP0000230315, MDP0000143003, MDP0000149190, MDP0000162266, MDP0000240690, MDP0000233137, MDP0000348690, MDP0000125064, MDP0000150893, MDP0000896053, MDP0000351627,
MDP0000175173, MDP0000303393, MDP0000572721, MDP0000206276, MDP0000239122, MDP0000595447, MDP0000296290, MDP0000287459, MDP0000320894, MDP0000154062, MDP0000257814, MDP0000945007, MDP0000237091, MDP0000186381, MDP0000354896, MDP0000289686, MDP0000560179, MDP0000195268, MDP0000416840, MDP0000317143, MDP0000765944, MDP0000131669, MDP0000262520, MDP0000190423, MDP0000305440,
MDP0000232662, MDP0000764712, MDP0000296025, MDP0000216079, MDP0000584041, MDP0000315366, MDP0000199598, MDP0000252740, MDP0000206198, MDP0000320717, MDP0000818047, MDP0000250045, MDP0000122241, MDP0000709421, MDP0000221212, MDP0000157191, MDP0000220797, MDP0000130509, MDP0000123877, MDP0000366257, MDP0000376261, MDP0000945169, MDP0000171008, MDP0000195048, MDP0000646847,
MDP0000139485, MDP0000276844, MDP0000180195, MDP0000840947, MDP0000184998, MDP0000280705, MDP0000353975, MDP0000790356, MDP0000713045, MDP0000359133, MDP0000717558, MDP0000312273, MDP0000851135, MDP0000217508, MDP0000309135, MDP0000399495, MDP0000307103, MDP0000122304, MDP0000259232, MDP0000440066, MDP0000163125, MDP0000221466, MDP0000352817, MDP0000224837, MDP0000186459,
MDP0000348226, MDP0000136624, MDP0000226583, MDP0000413077, MDP0000139847, MDP0000241298, MDP0000295072, MDP0000177041, MDP0000205823, MDP0000298189, MDP0000829375, MDP0000166781, MDP0000168658, MDP0000824136, MDP0000565880, MDP0000352888, MDP0000122465, MDP0000279778, MDP0000183764, MDP0000599819, MDP0000775116, MDP0000166077, MDP0000443324, MDP0000287834, MDP0000168272,
MDP0000269068, MDP0000265091, MDP0000187475, MDP0000607421, MDP0000214450, MDP0000361876, MDP0000363459, MDP0000777336, MDP0000264636, MDP0000128108, MDP0000320802, MDP0000899515, MDP0000232094, MDP0000552310, MDP0000307900, MDP0000330970, MDP0000219413, MDP0000312903, MDP0000706467, MDP0000311077, MDP0000576908, MDP0000328833, MDP0000247181, MDP0000247149, MDP0000261421,
MDP0000242266, MDP0000278727, MDP0000295264, MDP0000264631, MDP0000495733, MDP0000732188, MDP0000121524, MDP0000928643, MDP0000302678, MDP0000936915, MDP0000261528, MDP0000237293, MDP0000212486, MDP0000339788, MDP0000291183, MDP0000267001, MDP0000233885, MDP0000586921, MDP0000141102, MDP0000319299, MDP0000129005, MDP0000270677, MDP0000162037, MDP0000241811, MDP0000304208,
MDP0000263659, MDP0000168012, MDP0000333512, MDP0000489101, MDP0000754682, MDP0000480140, MDP0000251922, MDP0000313850, MDP0000204783, MDP0000712146, MDP0000646902, MDP0000462669, MDP0000197433, MDP0000186762, MDP0000818220, MDP0000279434, MDP0000292205, MDP0000207888, MDP0000180752, MDP0000556834, MDP0000269239, MDP0000202190, MDP0000332437, MDP0000693024, MDP0000670637,
MDP0000782085, MDP0000330029, MDP0000556958, MDP0000554411, MDP0000917699, MDP0000257754, MDP0000259940, MDP0000487384, MDP0000370122, MDP0000135149, MDP0000232105, MDP0000172464, MDP0000504029, MDP0000142488, MDP0000180322, MDP0000781028, MDP0000172013, MDP0000213808, MDP0000270177, MDP0000279456, MDP0000256020, MDP0000231677, MDP0000231672, MDP0000951918, MDP0000121116,
MDP0000731702, MDP0000738778, MDP0000640906, MDP0000862464, MDP0000852706, MDP0000308203, MDP0000124876, MDP0000283002, MDP0000211733, MDP0000176031, MDP0000317977, MDP0000191929, MDP0000350570, MDP0000292277, MDP0000297138, MDP0000405668, MDP0000849942, MDP0000667499, MDP0000785379, MDP0000291541, MDP0000298824, MDP0000313454, MDP0000269016, MDP0000516398, MDP0000786801,
MDP0000918407, MDP0000233872, MDP0000211807, MDP0000573302, MDP0000352434, MDP0000199365, MDP0000286554, MDP0000152563, MDP0000707302, MDP0000212032, MDP0000209102, MDP0000730224, MDP0000288237, MDP0000763693, MDP0000754298, MDP0000178451, MDP0000282792, MDP0000229855, MDP0000344936, MDP0000243523, MDP0000782742, MDP0000269671, MDP0000189238, MDP0000650070, MDP0000309756,
MDP0000823167, MDP0000067245, MDP0000235104, MDP0000395807, MDP0000124995, MDP0000157740, MDP0000319574, MDP0000215611, MDP0000250312, MDP0000211516, MDP0000128803, MDP0000123747, MDP0000181485, MDP0000627768, MDP0000125892, MDP0000759437, MDP0000183725, MDP0000174808, MDP0000224122, MDP0000130391, MDP0000278168, MDP0000284686, MDP0000300962, MDP0000220179, MDP0000194413,
MDP0000319799, MDP0000476508, MDP0000266757, MDP0000199627, MDP0000847719, MDP0000153154, MDP0000235775, MDP0000276353, MDP0000123158, MDP0000253112, MDP0000315482, MDP0000823374, MDP0000485262, MDP0000139720, MDP0000274695, MDP0000293019, MDP0000234120, MDP0000793264, MDP0000687814, MDP0000562257, MDP0000690979, MDP0000188157, MDP0000269735, MDP0000278119, MDP0000296541,
MDP0000560467, MDP0000199827, MDP0000157408, MDP0000294257, MDP0000142167, MDP0000575967, MDP0000253718, MDP0000151351, MDP0000357751, MDP0000851677, MDP0000301804, MDP0000138086, MDP0000555986, MDP0000152359, MDP0000357005, MDP0000347839, MDP0000738623, MDP0000191032, MDP0000145463, MDP0000832787, MDP0000263387, MDP0000276517, MDP0000415109, MDP0000180993, MDP0000202196,
MDP0000161246, MDP0000597015, MDP0000187837, MDP0000615556, MDP0000142085, MDP0000334454, MDP0000191016, MDP0000725802, MDP0000282982, MDP0000243393, MDP0000233867, MDP0000902209, MDP0000202792, MDP0000310012, MDP0000636541, MDP0000294354, MDP0000287204, MDP0000204573, MDP0000226279, MDP0000191823, MDP0000122617, MDP0000820497, MDP0000132571, MDP0000146053, MDP0000203679,
MDP0000749719, MDP0000242789, MDP0000233944, MDP0000213925, MDP0000278019, MDP0000162099, MDP0000228874, MDP0000362220, MDP0000311182, MDP0000368646, MDP0000791184, MDP0000262747, MDP0000637704, MDP0000209979, MDP0000897366, MDP0000180461, MDP0000204639, MDP0000441281, MDP0000287585, MDP0000722904, MDP0000223631, MDP0000229858, MDP0000228367, MDP0000547450, MDP0000775460,
MDP0000173924, MDP0000457070, MDP0000827125, MDP0000246877, MDP0000803267, MDP0000302390, MDP0000051653, MDP0000246447, MDP0000298788, MDP0000356657, MDP0000897681, MDP0000170782, MDP0000191557, MDP0000468286, MDP0000221634, MDP0000253858, MDP0000208614, MDP0000601697, MDP0000145603, MDP0000197354, MDP0000250873, MDP0000134282, MDP0000262976, MDP0000305338, MDP0000165594,
MDP0000278588, MDP0000201702, MDP0000135954, MDP0000591257, MDP0000269813, MDP0000599080, MDP0000833077, MDP0000227872, MDP0000130534, MDP0000283556, MDP0000351734, MDP0000212806, MDP0000827768, MDP0000183429, MDP0000242498, MDP0000240515, MDP0000176283, MDP0000167189, MDP0000120758, MDP0000263756, MDP0000735902, MDP0000326334, MDP0000703915, MDP0000245554, MDP0000263128,
MDP0000320406, MDP0000227535, MDP0000215213, MDP0000296516, MDP0000211395, MDP0000302749, MDP0000198057, MDP0000686969, MDP0000175334, MDP0000199837, MDP0000293857, MDP0000290989, MDP0000240375, MDP0000269869, MDP0000217043, MDP0000827657, MDP0000219010, MDP0000208364, MDP0000282535, MDP0000354470, MDP0000218460, MDP0000498229, MDP0000189175, MDP0000129006, MDP0000168692,
MDP0000141155, MDP0000134252, MDP0000172318, MDP0000234656, MDP0000216692, MDP0000228861, MDP0000356103, MDP0000390049, MDP0000362318, MDP0000254170, MDP0000242564, MDP0000479436, MDP0000185856, MDP0000299290, MDP0000184606, MDP0000334844, MDP0000143288, MDP0000339664, MDP0000126298, MDP0000361103, MDP0000282629, MDP0000177640, MDP0000167232, MDP0000753748, MDP0000150953,
MDP0000295851, MDP0000314968, MDP0000316944, MDP0000452772, MDP0000120464, MDP0000286762, MDP0000212667, MDP0000250722, MDP0000862371, MDP0000176956, MDP0000313011, MDP0000253698, MDP0000142698, MDP0000450900, MDP0000199314, MDP0000389244, MDP0000276922, MDP0000281784, MDP0000430367, MDP0000124552, MDP0000300736, MDP0000138241, MDP0000234764, MDP0000819660, MDP0000378203,
MDP0000422473, MDP0000264773, MDP0000225961, MDP0000213572, MDP0000641236, MDP0000842296, MDP0000516523, MDP0000274016, MDP0000271126, MDP0000373552, MDP0000921896, MDP0000314005, MDP0000847389, MDP0000656101, MDP0000145005, MDP0000446371, MDP0000123467, MDP0000254701, MDP0000267350, MDP0000242402, MDP0000355694, MDP0000293178, MDP0000256463, MDP0000282761, MDP0000750489,
MDP0000197141, MDP0000316757, MDP0000178281, MDP0000202183, MDP0000220360, MDP0000267641, MDP0000779572, MDP0000349386, MDP0000181021, MDP0000295058, MDP0000410714, MDP0000251465, MDP0000493979, MDP0000120038, MDP0000122554, MDP0000333059, MDP0000118878, MDP0000173545, MDP0000253339, MDP0000160866, MDP0000245608, MDP0000301072, MDP0000236154, MDP0000759996, MDP0000307314,
MDP0000226967, MDP0000932564, MDP0000222713, MDP0000775366, MDP0000521532, MDP0000145881, MDP0000833042, MDP0000221986, MDP0000168695, MDP0000197366, MDP0000332125, MDP0000824092, MDP0000131123, MDP0000819495, MDP0000252232, MDP0000163017, MDP0000226181, MDP0000467560, MDP0000196007, MDP0000194876, MDP0000298660, MDP0000225059, MDP0000261070, MDP0000739662, MDP0000640510,
MDP0000817143, MDP0000140521, MDP0000302844, MDP0000139962, MDP0000550069, MDP0000199409, MDP0000251295, MDP0000173776, MDP0000303294, MDP0000396340, MDP0000219841, MDP0000171142, MDP0000159280, MDP0000232736, MDP0000185022, MDP0000200518, MDP0000174964, MDP0000154639, MDP0000193465, MDP0000283451, MDP0000363995, MDP0000178506, MDP0000203024, MDP0000600195, MDP0000186796,
MDP0000186964, MDP0000249796, MDP0000789719, MDP0000176820, MDP0000142588, MDP0000207491, MDP0000104297, MDP0000945028, MDP0000188627, MDP0000451904, MDP0000258262, MDP0000392193, MDP0000156587, MDP0000825698, MDP0000706016, MDP0000222988, MDP0000719681, MDP0000308034, MDP0000452125, MDP0000276803, MDP0000224478, MDP0000172414, MDP0000249364, MDP0000390329, MDP0000322725,
MDP0000225975, MDP0000284789, MDP0000224745, MDP0000289649, MDP0000203472, MDP0000256727, MDP0000233650, MDP0000530903, MDP0000756840, MDP0000172952, MDP0000575435, MDP0000148855, MDP0000307622, MDP0000338804, MDP0000721663, MDP0000331388, MDP0000232724, MDP0000262913, MDP0000244214, MDP0000685698, MDP0000274423, MDP0000261187, MDP0000195674, MDP0000289418, MDP0000365682,
MDP0000299699, MDP0000141653, MDP0000284529, MDP0000138993, MDP0000248516, MDP0000764137, MDP0000120878, MDP0000232390, MDP0000473309, MDP0000119604, MDP0000172124, MDP0000242529, MDP0000202496, MDP0000650457, MDP0000223058, MDP0000251949, MDP0000271305, MDP0000246535, MDP0000153970, MDP0000532005, MDP0000724726, MDP0000662344, MDP0000586434, MDP0000352704, MDP0000284624,
MDP0000293596, MDP0000300438, MDP0000262210, MDP0000227096, MDP0000332436, MDP0000238571, MDP0000217096, MDP0000245600, MDP0000848732, MDP0000343071, MDP0000211605, MDP0000902638, MDP0000612864, MDP0000149715, MDP0000145032, MDP0000224750, MDP0000547283, MDP0000122961, MDP0000352908, MDP0000250214, MDP0000233893, MDP0000129308, MDP0000158436, MDP0000298497, MDP0000137785,
MDP0000354776, MDP0000213908, MDP0000145145, MDP0000280947, MDP0000716623, MDP0000232494, MDP0000545900, MDP0000178668, MDP0000284042, MDP0000195008, MDP0000283927, MDP0000250080, MDP0000250194, MDP0000602648, MDP0000916064, MDP0000229456, MDP0000879181, MDP0000420612, MDP0000300883, MDP0000320062, MDP0000189998, MDP0000250671, MDP0000305621, MDP0000204390, MDP0000344946,
MDP0000312626, MDP0000313413, MDP0000251244, MDP0000571945, MDP0000247494, MDP0000230592, MDP0000069231, MDP0000204387, MDP0000276208, MDP0000235335, MDP0000681201, MDP0000200038, MDP0000127846, MDP0000819492, MDP0000122426, MDP0000408970, MDP0000563980, MDP0000560440, MDP0000272138, MDP0000683747, MDP0000277905, MDP0000747808, MDP0000302894, MDP0000903256, MDP0000950878,
MDP0000149570, MDP0000172739, MDP0000359898, MDP0000239555, MDP0000618819, MDP0000282213, MDP0000574166, MDP0000893502, MDP0000221769, MDP0000224592, MDP0000824990, MDP0000174643, MDP0000222123, MDP0000302843, MDP0000123580, MDP0000298810, MDP0000259871, MDP0000538042, MDP0000411897, MDP0000226063, MDP0000281358, MDP0000606257, MDP0000281154, MDP0000331387, MDP0000148887,
MDP0000219994, MDP0000498356, MDP0000849985, MDP0000508254, MDP0000737134, MDP0000298648, MDP0000401076, MDP0000362505, MDP0000168487, MDP0000215445, MDP0000213948, MDP0000357403, MDP0000169065, MDP0000300996, MDP0000194474, MDP0000236235, MDP0000186646, MDP0000137305, MDP0000147044, MDP0000168074, MDP0000235112, MDP0000303417, MDP0000843477, MDP0000315988, MDP0000562585,
MDP0000270265, MDP0000739959, MDP0000123018, MDP0000439124, MDP0000920996, MDP0000128082, MDP0000307883, MDP0000215367, MDP0000146087, MDP0000333623, MDP0000135105, MDP0000780338, MDP0000314807, MDP0000150777, MDP0000308232, MDP0000716149, MDP0000599427, MDP0000821442, MDP0000178035, MDP0000269127, MDP0000142235, MDP0000362681, MDP0000278118, MDP0000504424, MDP0000294175,
MDP0000747924, MDP0000292237, MDP0000165836, MDP0000452677, MDP0000687154, MDP0000571750, MDP0000507237, MDP0000170050, MDP0000150973, MDP0000655646, MDP0000183959, MDP0000135591, MDP0000355530, MDP0000652885, MDP0000585959, MDP0000773156, MDP0000258904, MDP0000289836, MDP0000214642, MDP0000188396, MDP0000468843, MDP0000044099, MDP0000168910, MDP0000126842, MDP0000172052,
MDP0000354561, MDP0000208609, MDP0000190460, MDP0000242313, MDP0000281098, MDP0000239178, MDP0000300379, MDP0000254826, MDP0000172356, MDP0000707978, MDP0000184243, MDP0000194224, MDP0000135569, MDP0000303021, MDP0000186944, MDP0000322025, MDP0000357873, MDP0000257151, MDP0000936550, MDP0000272940, MDP0000278041, MDP0000251832, MDP0000822558, MDP0000620381, MDP0000148984,
MDP0000179121, MDP0000636504, MDP0000287208, MDP0000127232, MDP0000369858, MDP0000604702, MDP0000259314, MDP0000754361, MDP0000290270, MDP0000178020, MDP0000054634, MDP0000148113, MDP0000752143, MDP0000173570, MDP0000275270, MDP0000941595, MDP0000233135, MDP0000281982, MDP0000208322, MDP0000448621, MDP0000600023, MDP0000950554, MDP0000126361, MDP0000218675, MDP0000162598,
MDP0000820971, MDP0000193686, MDP0000155949, MDP0000917496, MDP0000837613, MDP0000314128, MDP0000233511, MDP0000702098, MDP0000159973, MDP0000329654, MDP0000313999, MDP0000174100, MDP0000178717, MDP0000249502, MDP0000347326, MDP0000321473, MDP0000180107, MDP0000268093, MDP0000768444, MDP0000686548, MDP0000359631, MDP0000807456, MDP0000298032, MDP0000138486, MDP0000175489,
MDP0000179960, MDP0000469953, MDP0000903858, MDP0000257357, MDP0000104520, MDP0000347940, MDP0000332261, MDP0000278249, MDP0000187142, MDP0000217443, MDP0000411498, MDP0000295241, MDP0000432182, MDP0000183490, MDP0000315706, MDP0000315650, MDP0000301960, MDP0000286171, MDP0000337362, MDP0000718598, MDP0000415733, MDP0000697271, MDP0000377544, MDP0000198858, MDP0000392485,
MDP0000205727, MDP0000185595, MDP0000274601, MDP0000069846, MDP0000156397, MDP0000293614, MDP0000144084, MDP0000622618, MDP0000378517, MDP0000272336, MDP0000319456, MDP0000178537, MDP0000688873, MDP0000223496, MDP0000321984, MDP0000127046, MDP0000395942, MDP0000158139, MDP0000842733, MDP0000224740, MDP0000164300, MDP0000129316, MDP0000302961, MDP0000535287, MDP0000166471,
MDP0000180410, MDP0000197586, MDP0000138552, MDP0000173054, MDP0000489242, MDP0000192879, MDP0000650487, MDP0000784168, MDP0000288199, MDP0000217790, MDP0000289511, MDP0000168200, MDP0000139491, MDP0000205199, MDP0000199262, MDP0000202130, MDP0000230326, MDP0000282795, MDP0000566126, MDP0000385451, MDP0000159421, MDP0000351387, MDP0000268869, MDP0000142944, MDP0000239696

Regulon: MDP0000210939 targets
